Organism: Spirosoma montaniterrae. Proteins placed by automatic annotation (unreviewed entries).

Sub-pathway: CoA from (R)-pantothenate
Step 1 of 5: pantothenate kinase (EC 2.7.1.33). Genes: coaX (AWR27_01010, A0A1P9WRQ6), coaX (AWR27_12090, A0A1P9WX81)
  (R)-pantothenate + ATP = (R)-4'-phosphopantothenate + ADP + H(+) [RHEA:16373]
Step 3 of 5: phosphopantothenoylcysteine decarboxylase (EC 4.1.1.36); phosphopantothenate--cysteine ligase (CTP) (EC 6.3.2.5). Genes: coaBC (AWR27_12015, A0A1P9WXE6)
  N-[(R)-4-phosphopantothenoyl]-L-cysteine + H(+) = (R)-4'-phosphopantetheine + CO2 [RHEA:16793]
  (R)-4'-phosphopantothenate + L-cysteine + CTP = N-[(R)-4-phosphopantothenoyl]-L-cysteine + CMP + diphosphate + H(+) [RHEA:19397]
Step 4 of 5: pantetheine-phosphate adenylyltransferase (EC 2.7.7.3). Genes: coaD (AWR27_10675, A0A1P9WWI7)
  (R)-4'-phosphopantetheine + ATP + H(+) = 3'-dephospho-CoA + diphosphate [RHEA:19801]
Step 5 of 5: dephospho-CoA kinase (EC 2.7.1.24). Genes: coaE (AWR27_24500, A0A1P9X3G7)
  3'-dephospho-CoA + ATP = ADP + CoA + H(+) [RHEA:18245]

Pathway: coenzyme A biosynthesis (cofactor biosynthesis) in Spirosoma montaniterrae.
